Pyruvate fermentation to lactate in Granulicatella elegans ATCC 700633

Class: Fermentation. Proteins placed by automatic annotation (unreviewed entries).

Sub-pathway: (S)-lactate from pyruvate
Step 1 of 1: L-lactate dehydrogenase (EC 1.1.1.27). Genes: ldh (HMPREF0446_01046, D0BM43)
  (S)-lactate + NAD(+) = pyruvate + NADH + H(+) [RHEA:23444]
